Organism: Atopomonas hussainii. Proteins placed by automatic annotation (unreviewed entries).

Sub-pathway: UDP-alpha-D-glucuronate from UDP-alpha-D-glucose
Step 1 of 1: UDP-glucose 6-dehydrogenase (EC 1.1.1.22). Genes: SAMN05216214_108168 (A0A1H7MTD7)
  UDP-alpha-D-glucose + 2 NAD(+) + H2O = UDP-alpha-D-glucuronate + 2 NADH + 3 H(+) [RHEA:23596]

Pathway: UDP-alpha-D-glucuronate biosynthesis (nucleotide-sugar biosynthesis) in Atopomonas hussainii.
